# Fructose and mannose metabolism - Microbacterium resistens
KEGG pathway mrn00051
Organism: Microbacterium resistens (Prokaryotes > Bacteria > Actinomycetota > Microbacterium)
The steps and any description are KEGG's general ones. This genome's genes are matched to them by orthology.
Class: Metabolism > Carbohydrate metabolism

GDP-Man biosynthesis, Fru-6P => GDP-Man (module M01000, complete in this genome):
1. D-Fructose 6-phosphate <=> D-Mannose 6-phosphate. D-Mannose 6-phosphate <=> D-Fructose 6-phosphate (R00772, EC 5.3.1.8). Catalysed by mannose-6-phosphate isomerase: manA (K8F61_07890).
2. D-Mannose 6-phosphate <=> D-Mannose 1-phosphate (R01818, EC 5.4.2.8). Catalysed by phosphomannomutase: K8F61_08130.
3. D-Mannose 1-phosphate => GDP-mannose. GTP + D-Mannose 1-phosphate <=> Diphosphate + GDP-mannose (R00885, EC 2.7.7.13). Catalysed by mannose-1-phosphate guanylyltransferase: K8F61_08255.

Further reactions:
D-Fructose => D-Fructose 6-phosphate. ATP + D-Fructose <=> ADP + D-Fructose 6-phosphate (R00760, EC 2.7.1.4). Catalysed by fructokinase: K8F61_01900, K8F61_09880.
D-Fructose 6-phosphate => D-Fructose 1,6-bisphosphate. ATP + D-Fructose 6-phosphate <=> ADP + D-Fructose 1,6-bisphosphate (R00756, EC 2.7.1.11). Catalysed by ATP-dependent phosphofructokinase / diphosphate-dependent phosphofructokinase: K8F61_07100.
D-Fructose 1,6-bisphosphate => D-Fructose 6-phosphate. D-Fructose 1,6-bisphosphate + H2O <=> D-Fructose 6-phosphate + Orthophosphate (R00762, EC 3.1.3.11). Catalysed by fructose-1,6-bisphosphatase II: glpX (K8F61_01070).
D-Fructose 6-phosphate <=> D-Fructose 1,6-bisphosphate. Diphosphate + D-Fructose 6-phosphate <=> Orthophosphate + D-Fructose 1,6-bisphosphate (R00764, EC 2.7.1.90). Catalysed by ATP-dependent phosphofructokinase / diphosphate-dependent phosphofructokinase: K8F61_07100.
D-Fructose 1,6-bisphosphate <=> D-Glyceraldehyde 3-phosphate. D-Fructose 1,6-bisphosphate <=> Glycerone phosphate + D-Glyceraldehyde 3-phosphate (R01068, EC 4.1.2.13). Catalysed by fructose-bisphosphate aldolase, class II: fbaA (K8F61_01065), K8F61_12860.
D-Glyceraldehyde 3-phosphate <=> Glycerone phosphate (R01015, EC 5.3.1.1). Catalysed by triosephosphate isomerase (TIM): tpiA (K8F61_02800).
D-Fructose 1-phosphate <=> Glycerone phosphate + D-Glyceraldehyde (R02568, EC 4.1.2.13). Catalysed by fructose-bisphosphate aldolase, class II: fbaA, K8F61_12860.
L-Rhamnose <=> L-Rhamnulose (R02437, EC 5.3.1.14). Catalysed by L-rhamnose isomerase / sugar isomerase: rhaI (K8F61_10770).
L-Rhamnulose => L-Rhamnulose 1-phosphate. ATP + L-Rhamnulose <=> ADP + L-Rhamnulose 1-phosphate (R03014, EC 2.7.1.5). Catalysed by rhamnulokinase: K8F61_10780.
2,4-Diketo-3-deoxy-L-fuconate => (S)-Lactate. 2,4-Diketo-3-deoxy-L-fuconate + H2O <=> (S)-Lactate + Pyruvate (R10691, EC 3.7.1.26). Catalysed by 2,4-didehydro-3-deoxy-L-rhamnonate hydrolase: K8F61_07065.
D-Sorbitol <=> D-Fructose. D-Sorbitol + NAD+ <=> D-Fructose + NADH + H+ (R00875, EC 1.1.1.14). Catalysed by L-iditol 2-dehydrogenase: K8F61_00755.
D-Allose 6-phosphate <=> D-Allulose 6-phosphate (R09030, EC 5.3.1.6). Catalysed by ribose 5-phosphate isomerase B: K8F61_05545.
L-Fucose => L-Fucono-1,5-lactone. L-Fucose + NAD+ <=> L-Fucono-1,5-lactone + NADH + H+ (R08926, EC 1.1.1.122). Catalysed by D-threo-aldose 1-dehydrogenase: K8F61_15555, K8F61_15650.
L-Fucono-1,5-lactone => L-Fuconate. L-Fucono-1,5-lactone + H2O <=> L-Fuconate (R10689, EC 3.1.1.120). Catalysed by L-fucono-1,5-lactonase: K8F61_15645.
L-Fuconate => 2-Dehydro-3-deoxy-L-fuconate. L-Fuconate <=> 2-Dehydro-3-deoxy-L-fuconate + H2O (R03688, EC 4.2.1.68). Catalysed by L-fuconate dehydratase: K8F61_15550.
alpha-L-Fucopyranose <=> beta-L-Fucopyranose (R10764, EC 5.1.3.29). Catalysed by L-fucose mutarotase: K8F61_15560.
D-Mannitol 1-phosphate <=> Mannitol. D-Mannitol 1-phosphate + H2O <=> Mannitol + Orthophosphate (R02167, EC 3.1.3.22). Catalysed by mannitol-1-/sugar-/sorbitol-6-phosphatase: K8F61_08495.

Modules complete in this genome:
GDP-Man biosynthesis, Fru-6P => GDP-Man (M01000)
